# Ribosome - Corynebacterium confusum
KEGG pathway ccou03010
Organism: Corynebacterium confusum (Prokaryotes > Bacteria > Actinomycetota > Corynebacterium)
Derived from the reference map by orthology, which does not show that the pathway is active here.
Class: Genetic Information Processing > Translation

[Genes]
- rpsA (CCONF_05525): 30S ribosomal protein S1 [K02945]
- rpsB (CCONF_07355): 30S ribosomal protein S2 [K02967]
- rpsC (CCONF_01960): 30S ribosomal protein S3 [K02982]
- rpsD (CCONF_02145): 30S ribosomal protein S4 [K02986]
- rpsE1 (CCONF_00355): 30S ribosomal protein S5 [K02988]
- rpsE2 (CCONF_02070): 30S ribosomal protein S5 [K02988]
- rpsF (CCONF_11120): 30S ribosomal protein S6 [K02990]
- rpsG (CCONF_01875): 30S ribosomal protein S7 [K02992]
- rpsH1 (CCONF_00340): 30S ribosomal protein S8 [K02994]
- rpsH2 (CCONF_02055): 30S ribosomal protein S8 [K02994]
- rpsI (CCONF_02295): 30S ribosomal protein S9 [K02996]
- rpsJ (CCONF_01925): 30S ribosomal protein S10 [K02946]
- rpsK (CCONF_02140): 30S ribosomal protein S11 [K02948]
- rpsL (CCONF_01870): 30S ribosomal protein S12 [K02950]
- rpsM (CCONF_02135): 30S ribosomal protein S13 [K02952]
- rpsN (CCONF_03810): 30S ribosomal protein S14 [K02954]
- rpsO (CCONF_07155): 30S ribosomal protein S15 [K02956]
- rpsP (CCONF_07445): 30S ribosomal protein S16 [K02959]
- rpsQ (CCONF_01975): 30S ribosomal protein S17 [K02961]
- rpsR1 (CCONF_03805): 30S ribosomal protein S18 1 [K02963]
- rpsS (CCONF_01950): 30S ribosomal protein S19 [K02965]
- rpsT (CCONF_08850): 30S ribosomal protein S20 [K02968]
- rplA (CCONF_01785): 50S ribosomal protein L1 [K02863]
- rplB (CCONF_01945): 50S ribosomal protein L2 [K02886]
- rplC (CCONF_01930): 50S ribosomal protein L3 [K02906]
- rplD (CCONF_01935): 50S ribosomal protein L4 [K02926]
- rplE (CCONF_01990): 50S ribosomal protein L5 [K02931]
- rplF1 (CCONF_00345): 50S ribosomal protein L6 [K02933]
- rplF2 (CCONF_02060): 50S ribosomal protein L6 [K02933]
- rplL (CCONF_01800): 50S ribosomal protein L7/L12 [K02935]
- rplI (CCONF_11130): 50S ribosomal protein L9 [K02939]
- rplJ (CCONF_01795): 50S ribosomal protein L10 [K02864]
- rplK (CCONF_01780): 50S ribosomal protein L11 [K02867]
- rplM (CCONF_02290): 50S ribosomal protein L13 [K02871]
- rplN (CCONF_01980): 50S ribosomal protein L14 [K02874]
- rplO (CCONF_02080): 50S ribosomal protein L15 [K02876]
- rplP (CCONF_01965): 50S ribosomal protein L16 [K02878]
- rplQ (CCONF_02155): 50S ribosomal protein L17 [K02879]
- rplR1 (CCONF_00350): 50S ribosomal protein L18 [K02881]
- rplR2 (CCONF_02065): 50S ribosomal protein L18 [K02881]
- rplS (CCONF_07405): 50S ribosomal protein L19 [K02884]
- rplT (CCONF_05590): 50S ribosomal protein L20 [K02887]
- rplU (CCONF_08965): 50S ribosomal protein L21 [K02888]
- rplV (CCONF_01955): 50S ribosomal protein L22 [K02890]
- rplW (CCONF_01940): 50S ribosomal protein L23 [K02892]
- rplX (CCONF_01985): 50S ribosomal protein L24 [K02895]
- ctc (CCONF_04085): General stress protein CTC [K02897]
- rpmA (CCONF_08960): 50S ribosomal protein L27 [K02899]
- rpmB (CCONF_03820): 50S ribosomal protein L28 [K02902]
- rpmC (CCONF_01970): 50S ribosomal protein L29 [K02904]
- rpmD1 (CCONF_00360): 50S ribosomal protein L30 [K02907]
- rpmD2 (CCONF_02075): 50S ribosomal protein L30 [K02907]
- rpmE2 (CCONF_03825): 50S ribosomal protein L31 type B [K02909]
- CCONF_03830: 50S ribosomal protein L32 [K02911]
- rpmG2 (CCONF_03815): 50S ribosomal protein L33 2 [K02913]
- rpmI (CCONF_05585): 50S ribosomal protein L35 [K02916]
- ykgO (CCONF_09450): 50S ribosomal protein L36 2 [K02919]
